Organism: Leadbetterella byssophila DSM 17132, genome GCF_000166395.1 (Bacteroidota); 34 of 67 orthologous groups of one pathway present.

- DusA, tRNA-dihydrouridine synthase (COG0042; EC 1.3.1.91): LBYS_RS09640 (WP_041823571.1, 342 aa)
- MiaA, tRNA A37 N6-isopentenylltransferase MiaA (COG0324; EC 2.5.1.75): LBYS_RS06365 (WP_013408052.1, 286 aa), LBYS_RS17220 (WP_013410118.1, 302 aa)
- MiaB, tRNA A37 methylthiotransferase MiaB (COG0621; EC 2.8.4.3): LBYS_RS05665 (WP_013407914.1, 442 aa), LBYS_RS05700 (WP_013407921.1, 464 aa), LBYS_RS10050 (WP_013408764.1, 436 aa)
- TsaB, tRNA A37 threonylcarbamoyladenosine modification protein TsaB (COG1214): LBYS_RS16010 (WP_013409890.1, 221 aa)
- TsaC, tRNA A37 threonylcarbamoyladenosine synthetase subunit TsaC/SUA5/YrdC (COG0009; EC 2.7.7.87): LBYS_RS05015 (WP_013407795.1, 314 aa), LBYS_RS06140 (WP_013408007.1, 205 aa)
- TsaD, tRNA A37 threonylcarbamoyltransferase TsaD (COG0533; EC 2.3.1.234): LBYS_RS10455 (WP_013408848.1, 333 aa)
- TsaE, tRNA A37 threonylcarbamoyladenosine biosynthesis protein TsaE (COG0802): LBYS_RS08315 (WP_013408425.1, 137 aa)
- TcdA, tRNA A37 threonylcarbamoyladenosine dehydratase (COG1179): LBYS_RS05770 (WP_013407933.1, 258 aa)
- TrmB, tRNA G46 N7-methylase TrmB (COG0220; EC 2.1.1.33): LBYS_RS04575 (WP_013407716.1, 224 aa)
- TrmD, tRNA G37 N-methylase TrmD (COG0336; EC 2.1.1.228): LBYS_RS04420 (WP_013407691.1, 225 aa)
- MnmA, tRNA U34 2-thiouridine synthase MnmA/TrmU, contains the PP-loop ATPase domain (COG0482; EC 2.8.1.13): LBYS_RS06000 (WP_013407978.1, 368 aa)
- MnmC, tRNA U34 5-methylaminomethyl-2-thiouridine-forming methyltransferase MnmC (COG4121; EC 2.1.1.61): LBYS_RS13480 (WP_013409399.1, 215 aa)
- MnmE, tRNA U34 5-carboxymethylaminomethyl modifying GTPase MnmE/TrmE (COG0486): LBYS_RS09195 (WP_013408605.1, 444 aa)
- MnmG, tRNA U34 5-carboxymethylaminomethyl modifying enzyme MnmG/GidA (COG0445): LBYS_RS12930 (WP_013409291.1, 620 aa)
- PcnB, tRNA nucleotidyltransferase/poly(A) polymerase (COG0617; EC 2.7.7.72): LBYS_RS16650 (WP_013410006.1, 479 aa)
- QueA, S-adenosylmethionine:tRNA-ribosyltransferase-isomerase (queuine synthetase) (COG0809; EC 2.4.99.17): LBYS_RS02230 (WP_013407280.1, 350 aa), LBYS_RS17850 (WP_013410243.1, 394 aa)
- QueD, 6-pyruvoyl-tetrahydropterin synthase (COG0720; EC 4.1.2.50): LBYS_RS03415 (WP_148225756.1, 137 aa), LBYS_RS08685 (WP_013408502.1, 136 aa)
- QueE, 7-carboxy-7-deazaguanine synthase NrdG/QueE (COG0602; EC:4.3.99.3): LBYS_RS05570 (WP_013407895.1, 202 aa)
- QueG, Epoxyqueuosine reductase QueG (queuosine biosynthesis) (COG1600; EC 1.17.99.6): LBYS_RS06265 (WP_013408032.1, 302 aa)
- Gcd14, tRNA A58 N-methylase Trm61 (COG2519; EC 2.1.1.220): LBYS_RS06430 (WP_222836543.1, 335 aa)
- SpoU, tRNA G18 (ribose-2'-O)-methylase SpoU (COG0566; EC 2.1.1.34): LBYS_RS02795 (WP_013407381.1, 241 aa), LBYS_RS08485 (WP_041823535.1, 176 aa), LBYS_RS16535 (WP_013409987.1, 263 aa)
- TadA, tRNA(Arg) A34 adenosine deaminase TadA (COG0590; EC 3.5.4.33): LBYS_RS05395 (WP_013407865.1, 168 aa), LBYS_RS14685 (WP_013409633.1, 153 aa)
- RluF, tRNA(Tyr)-35 pseudouridylate synthase RluF (COG1187): LBYS_RS16825 (WP_013410042.1, 500 aa)
- Tgt, Queuine/archaeosine tRNA-ribosyltransferase (COG0343; EC 2.4.2.29): LBYS_RS14470 (WP_013409589.1, 376 aa)
- TilS, tRNA(Ile)-lysidine synthase TilS/MesJ or tRNA-C32 2-thiocytidine synthase TtcA (COG0037; EC 6.3.4.19;EC 2.8.1.-): LBYS_RS07145 (WP_013408198.1, 430 aa)
- Trm4, tRNA-C34 or C48 C5-methylase Trm4/Trm9 (COG0144; EC:2.1.1.229;EC 2.1.1.-): LBYS_RS01115 (WP_013407076.1, 395 aa), LBYS_RS15720 (WP_013409831.1, 447 aa)
- TrmA, tRNA/tmRNA/rRNA uracil-C5-methylase, TrmA/RlmC/RlmD family (COG2265; EC 2.1.1.35;EC 2.1.1.189;EC 2.1.1.190): LBYS_RS03775 (WP_013407573.1, 467 aa)
- CmoM, tRNA-U34 5-carboxymethoxyuridine methylase CmoM (COG2227; EC:2.1.1.-): LBYS_RS00590 (WP_013406967.1, 241 aa), LBYS_RS02385 (WP_013407306.1, 248 aa)
- TapT, tRNA-U47 aminocarboxypropyltransferase TapT (COG1187; EC:2.5.1.25): LBYS_RS16825 (WP_013410042.1, 500 aa)
- TrmN6, tRNA1(Val) A37 N6-methylase TrmN6 (COG4123; EC 2.1.1.223): LBYS_RS17660 (WP_013410205.1, 229 aa)
- TrmR, tRNA 5-hydroxyU34 O-methylase TrmR/YrrM (COG4122; EC 2.1.1.-): LBYS_RS02815 (WP_013407385.1, 252 aa), LBYS_RS07900 (WP_013408343.1, 208 aa)
- Trm14, tRNA-G6 N2-methylase Trm14 (COG0116; EC 2.1.1.256): LBYS_RS02830 (WP_049781293.1, 373 aa)
- TruA, tRNA-U38,U39,U40 pseudouridine synthase TruA (COG0101; EC 5.4.99.12): LBYS_RS05020 (WP_013407796.1, 251 aa)
- TruB, tRNA-U55 pseudouridine synthase TruB (COG0130; EC 5.4.99.25): LBYS_RS00310 (WP_013406914.1, 226 aa)
Not found in this genome: MiaE (COG4445), Bud32 (COG3642), Pcc1 (COG2892), Trm11 (COG1041), QueC (COG0603), QueFC (COG0780), CCA1 (COG1746), Cgi121 (COG1617), Pus10 (COG1258), SEN2 (COG1676), SelU (COG2603), Tan1 (COG1818), Thg1 (COG4021), TiaS (COG1571), TmcA (COG1444), TmcAL (COG1323), Trl1 (COG5324), Trm5 (COG2520), Trm7 (COG0293), TrmFO (COG1206), TrmJ (COG0565), Dcm (COG0270), CmoB (COG0500), TrmK (COG2384), TrmL (COG0219), TrmO (COG1720), TrmY (COG1901), Trm1 (COG1867), Trm10 (COG2419), TruD (COG0585), Tyw1 (COG0731), Tyw3 (COG1590),  (COG2117)

Pathway or system: tRNA modification.
